Pyridoxal 5'-phosphate salvage in Spirosoma taeanense

Class: Cofactor metabolism. Proteins placed by automatic annotation (unreviewed entries).

Sub-pathway: pyridoxal 5'-phosphate from pyridoxine 5'-phosphate
Step 1 of 1: pyridoxal 5'-phosphate synthase (EC 1.4.3.5). Genes: pdxH (HNV11_09035, A0A6M5Y8C0)
  pyridoxine 5'-phosphate + O2 = pyridoxal 5'-phosphate + H2O2 [RHEA:15149]
  pyridoxamine 5'-phosphate + O2 + H2O = pyridoxal 5'-phosphate + H2O2 + NH4(+) [RHEA:15817]
